L-proline biosynthesis in Aspergillus nidulans

Class: Amino-acid biosynthesis. Proteins placed by automatic annotation (unreviewed entries).

Sub-pathway: L-proline from L-glutamate 5-semialdehyde
Step 1 of 1: pyrroline-5-carboxylate reductase (EC 1.5.1.2). Genes: p5cr (Q96WX7)
  L-proline + NADP(+) = (S)-1-pyrroline-5-carboxylate + NADPH + 2 H(+) [RHEA:14109]
